Activation of pre-replication complex

Organism: Panicum hallii var. hallii ("HAL2")
Source: Plant Reactome R-PHH-9645850

Inferred computationally, by protein orthology, from the curated rice pathway; names of forms and residue numbers follow that pathway's proteins.

Parent pathway: G1/S transition

Steps in order:

Step 1. Association of TOPBP1 with CDC45
Homologues of CDC45 + TOPBP1 => TOPBP1:CDC45
Location: nucleoplasm
Where:
  Homologues of CDC45 = any of GQ55_8G016100, GQ55_3G015300
  TOPBP1 = any of GQ55_9G504300, GQ55_8G054800
  TOPBP1:CDC45 = complex of Homologues of CDC45, TOPBP1
Leads to: step 2

Step 2. Recruitment of CDC45
MCM10:active pre-RC + TOPBP1:CDC45 [nucleoplasm] => MCM10:active pre-RC:CDC45:TOPBP1 [nucleoplasm]
Where:
  MCM10:active pre-RC = complex of MCM2-7, origin of replication, GQ55_2G337800, ORC1-6
  MCM2-7 = complex of GQ55_8G144100, GQ55_3G231400, GQ55_5G286300, GQ55_1G423500, GQ55_3G069000, GQ55_3G435100
  ORC1-6 = complex of GQ55_4G312500, Homologues of ORC2, Homologues of ORC3, GQ55_5G203000, GQ55_9G077200, GQ55_2G443500
  Homologues of ORC2 = any of GQ55_9G587200, GQ55_4G050300
  Homologues of ORC3 = any of GQ55_9G310200, GQ55_3G473400
  MCM10:active pre-RC:CDC45:TOPBP1 = complex of TOPBP1:CDC45, MCM10:active pre-RC
Leads to: step 3

Step 3. Association of RPA proteins with Pre-RC at origin
MCM10:active pre-RC:CDC45:TOPBP1 + RPA-B + RPA-C => MCM10:active pre-RC:CDC45:TOPBP1:RPA-BC
Location: nucleoplasm
Where:
  RPA-B = complex of GQ55_9G564700, GQ55_3G032900, GQ55_5G435000
  RPA-C = complex of GQ55_5G435000, GQ55_3G086300, GQ55_4G032700
  MCM10:active pre-RC:CDC45:TOPBP1:RPA-BC = complex of MCM10:active pre-RC:CDC45:TOPBP1, RPA-B, RPA-C
Leads to: step 5, step 4

Step 4. Binding of DNA polymerase epsilon at origin
origin of replication + POLE => POLE:origin complex
Location: nucleoplasm
Activated by: MCM10:active pre-RC:CDC45:TOPBP1:RPA-BC
Where:
  POLE = complex of Ghost homologue of POLE1, GQ55_6G221400
  POLE:origin complex = complex of POLE, origin of replication
Leads to: step 5

Step 5. Binding of DNA polymerase alpha:primase at origin
DNA polymerase alpha:primase + POLE:origin complex => DNA polymerase alpha:primase:POLE:origin complex
Location: nucleoplasm
Where:
  DNA polymerase alpha:primase = complex of GQ55_5G077800, Homologues of POLA2, GQ55_7G114300, Ghost homologue of POLA4
  Homologues of POLA2 = any of GQ55_2G374400, GQ55_3G064700
  DNA polymerase alpha:primase:POLE:origin complex = complex of GQ55_5G077800, Homologues of POLA2, GQ55_7G114300, Ghost homologue of POLA4, 2 Ghost homologue of POLE1, Ghost homologue of POLE2, GQ55_6G221400, origin of replication
Leads on, in another pathway, to: Synthesis of 6-10 nucelotide RNA primer at origin (in DNA replication Initiation)

Step 6. Displacement of CDC6 from pre-replication complex
Pre-RC => Origin:ORC:MCM2-7 + Homologues of CDC6
Location: nucleoplasm
Where:
  Pre-RC = complex of 2 MCM2-7, ORC1-6, Homologues of CDC6
  Homologues of CDC6 = any of GQ55_5G072500, GQ55_5G086100
  Origin:ORC:MCM2-7 = complex of 2 MCM2-7, Origin of replication:ORC1-6
  Origin of replication:ORC1-6 = complex of ORC1-6, origin of replication
Follows, from another pathway: Loading of MCM2-7 (in Assembly of pre-replication complex)
Leads to: step 7

Step 7. Association of MCM10 with pre-replication complex
Origin:ORC:MCM2-7 [nucleoplasm] + GQ55_2G337800 [nucleoplasm] => MCM10:active pre-RC

Members (31): GQ55_1G423500, GQ55_2G337800, GQ55_2G374400, GQ55_2G443500, GQ55_3G015300, GQ55_3G032900, GQ55_3G064700, GQ55_3G069000, GQ55_3G086300, GQ55_3G231400, GQ55_3G435100, GQ55_3G473400, GQ55_4G032700, GQ55_4G050300, GQ55_4G312500, GQ55_5G072500, GQ55_5G077800, GQ55_5G086100, GQ55_5G203000, GQ55_5G286300, GQ55_5G435000, GQ55_6G221400, GQ55_7G114300, GQ55_8G016100, GQ55_8G054800, GQ55_8G144100, GQ55_9G077200, GQ55_9G310200, GQ55_9G504300, GQ55_9G564700, GQ55_9G587200